One subsystem of EMBL GEMs Halobacillus mangrovi KTB 131, a genome-scale metabolic model of Halobacillus mangrovi KTB 131: 6 reactions and 5 genes.
The model file names no subsystems; reactions are grouped by the subsystem or pathway that their identifiers have in BiGG, VMH, KEGG or MetaCyc, so a group may be only a fragment of its pathway.

- L-Lysine + O2 → CO2 + H+ + H2O + 5-Aminopentanamide in the cytosol. Lysine oxygenase (EC 1.13.12.2), encoded by WP_085032002.1.
- H2O + 5-Aminopentanamide → 5-Aminopentanoate + Ammonia in the cytosol. APENTAMAH (EC 3.5.1.30), encoded by WP_085031387.1.
- 2-Oxoglutarate + 5-Aminopentanoate ⇌ L-Glutamate + 5-Oxopentanoate in the cytosol. 5-aminopentanoate:2-oxoglutarate aminotransferase (EC 2.6.1.48), encoded by WP_085031573.1.
- H2O + NAD+ + 5-Oxopentanoate → 2 H+ + NADH + Glutarate in the cytosol. Glutarate-semialdehyde:NAD+ oxidoreductase (EC 1.2.1.20), encoded by WP_035541471.1 or WP_085030983.1.
- ATP + CoA + Glutarate → ADP + Phosphate + Glutaryl-CoA in the cytosol. Glutaryl-CoA synthetase (EC 6.2.1.6), no gene assigned.
- FAD + H+ + Glutaryl-CoA → Crotonoyl-CoA + CO2 + FADH2 in the cytosol. Glutaryl-CoA dehydrogenase (citosol) (EC 1.3.99.7), no gene assigned.

Subsystem: Lysine metabolism